A KEGG organism pathway
Organism: Alistipes putredinis (Prokaryotes > Bacteria > Bacteroidota > Alistipes)
Genes are placed on KEGG's reference pathway by orthology. The organism may not use every step.

Genes
- L6V35_02800: 16S ribosomal RNA [K01977]
- L6V35_06785: 16S ribosomal RNA [K01977]
- rrf (L6V35_02790): 5S ribosomal RNA [K01985]
- rrf (L6V35_06805): 5S ribosomal RNA [K01985]
- rpsD (L6V35_09285): 30S ribosomal protein S4 [K02986]
- rpsE (L6V35_09330): 30S ribosomal protein S5 [K02988]
- rpsH (L6V35_09345): 30S ribosomal protein S8 [K02994]
- rpsI (L6V35_03210): 30S ribosomal protein S9 [K02996]
- rpsK (L6V35_09290): 30S ribosomal protein S11 [K02948]
- rpsM (L6V35_09295): 30S ribosomal protein S13 [K02952]
- rpsO (L6V35_00990): 30S ribosomal protein S15 [K02956]
- rpsQ (L6V35_09370): 30S ribosomal protein S17 [K02961]
- rpsT (L6V35_04860): 30S ribosomal protein S20 [K02968]
- rplA (L6V35_05505): 50S ribosomal protein L1 [K02863]
- rplF (L6V35_09340): 50S ribosomal protein L6 [K02933]
- rplJ (L6V35_05510): 50S ribosomal protein L10 [K02864]
- rplK (L6V35_05500): 50S ribosomal protein L11 [K02867]
- rplO (L6V35_09320): 50S ribosomal protein L15 [K02876]
- rplP (L6V35_09380): 50S ribosomal protein L16 [K02878]
- rplR (L6V35_09335): 50S ribosomal protein L18 [K02881]
- rplT (L6V35_05660): 50S ribosomal protein L20 [K02887]
- rplU (L6V35_04635): 50S ribosomal protein L21 [K02888]
- rplV (L6V35_09390): 50S ribosomal protein L22 [K02890]
- L6V35_06275: 50S ribosomal protein L25 [K02897]
- rpmB (L6V35_05560): 50S ribosomal protein L28 [K02902]
- rpmC (L6V35_09375): 50S ribosomal protein L29 [K02904]
- rpmD (L6V35_09325): 50S ribosomal protein L30 [K02907]
- L6V35_01715: type B 50S ribosomal protein L31 [K02909]

The pathway described above: Ribosome - Alistipes putredinis
KEGG pathway aput03010
Class: Genetic Information Processing > Translation
